A KEGG organism pathway
Organism: Aciduliprofundum boonei (Prokaryotes > Archaea > Thermoplasmatota > Aciduliprofundum)
Derived from the reference map by orthology, which does not show that the pathway is active here.

Reactions
* Glycerol => sn-Glycerol 3-phosphate. ATP + Glycerol <=> ADP + sn-Glycerol 3-phosphate (R00847, EC 2.7.1.30). Catalysed by glycerol kinase: Aboo_1429.
* D-Glycerate => 2-Phospho-D-glycerate. D-Glycerate + ATP <=> 2-Phospho-D-glycerate + ADP (R08572, EC 2.7.1.165). Catalysed by glycerate 2-kinase: Aboo_0604.

Name of this pathway: Glycerolipid metabolism - Aciduliprofundum boonei
KEGG pathway abi00561
Class: Metabolism > Lipid metabolism
